UDP-alpha-D-glucuronate biosynthesis in Corynebacterium renale

Class: Nucleotide-sugar biosynthesis. Proteins placed by automatic annotation (unreviewed entries).

Sub-pathway: UDP-alpha-D-glucuronate from UDP-alpha-D-glucose
Step 1 of 1: UDP-glucose 6-dehydrogenase (EC 1.1.1.22). Genes: ATK06_0942 (A0A2A9DPF2)
  UDP-alpha-D-glucose + 2 NAD(+) + H2O = UDP-alpha-D-glucuronate + 2 NADH + 3 H(+) [RHEA:23596]
